One subsystem of 1940621.7 (emmamglass/ProbioticsAndWomensHealth), a genome-scale metabolic model of Pseudomonas alloputida: 26 reactions and 51 genes.
The model file names no subsystems; reactions are grouped by the subsystem or pathway that their identifiers have in BiGG, VMH, KEGG or MetaCyc, so a group may be only a fragment of its pathway.
The model names genes by KEGG entries, such as ppf:Pput_3730. These are probably homologs, not this organism's own genes.

reaction | equation | compartment | EC | gene rule | PMID
Rxnbwi-19.X | ATP + NAD <-> NADP + ADP + H+ | cytosol | 2.7.1.23 | ppf:Pput_3730 or reh:H16_B0143 | -
Maleamate Amidohydrolase | Maleate + NH3 <-> Maleamate + H2O | cytosol | 3.5.1.107 | azd:CDA09_08620 or ppu:PP_3941 or cfh:C1707_14880 | -
N-Formylmaleamic Acid Amidohydrolase | N-Formyl maleamic acid + H2O <-> Formate + H+ + Maleamate | cytosol | 3.5.1.106 | ppu:PP_3943 | -
NAD diphosphatase | H2O + NAD -> Nicotinamide ribonucleotide + AMP + 2 H+ | cytosol | 3.6.1.22, 3.6.1.9 | mpa:MAP_3299c or ppu:PP_1657 or pgv:SL003B_4283 or ppu:PP_4029 or dpy:BA022_01770 | -
Nicotinamide ribonucleotide phosphohydrolase | H2O + Nicotinamide ribonucleotide <-> Phosphate + N-Ribosylnicotinamide | cytosol | 3.1.3.5 | dba:Dbac_1176 or hip:CGSHiEE_04680 or ppu:PP_1414 or mdv:C5Q96_06450 or ppu:PP_2531 or ppu:PP_0259 or ppu:PP_1620 or bana:BARAN1_0251 | -
N-ribosylnicotinamide ribohydrolase | N-Ribosylnicotinamide + H2O -> Nicotinamide + beta-D-Ribofuranose + H+ | cytosol | 3.2.2.-, 3.2.2.1 | ppb:PPUBIRD1_3218 | -
Nicotinamidase | H2O + Nicotinamide <-> NH3 + Niacin | cytosol | 3.5.1.19, 3.5.1.4 | pyc:TQ32_05560 or mmin:MMIN_37020 or chrm:FYK34_01760 or bage:BADSM9389_24880 or tbs:A3L01_00725 | -
nicotinate:cytochrome 6-oxidoreductase (hydroxylating) | 2 Ferricytochrome + H2O + Niacin <-> 2 Ferrocytochrome + 2 H+ + 6-Hydroxynicotinate | cytosol | 1.17.2.1 | mno:Mnod_8451 or ppu:PP_3948 or pud:G9Q38_13520 or ppu:PP_3947 | -
6-hydroxynicotinate 3-monooxygenase | 6-Hydroxynicotinate + NADH + O2 + 2 H+ -> 2,5-Dihydroxypyridine + H2O + NAD + CO2 | cytosol | 1.14.13.114 | ppu:PP_3944 | -
2,5-Dihydroxypyridine:Oxygen 5,6-Oxidoreductase | O2 + 2,5-Dihydroxypyridine -> N-Formyl maleamic acid + H+ | cytosol | 1.13.11.9 | ppu:PP_3945 | -
Nicotinate Phosphoribosyltransferase | PPi + Nicotinate ribonucleotide <-> PRPP + Niacin | cytosol | 2.4.2.11 | ppu:PP_4868 or aaxa:NCTC10138_01451 | -
Nicotinate D-ribonucleoside:orthophosphate ribosyltransferase | Nicotinate D-ribonucleoside + Phosphate <-> H+ + Niacin + Ribose 1-phosphate | cytosol | 2.4.2.1 | apv:Apar_0977 | -
N-Ribosylnicotinamide:orthophosphate ribosyltransferase | Phosphate + N-Ribosylnicotinamide <-> H+ + Nicotinamide + Ribose 1-phosphate | cytosol | 2.4.2.1 | apv:Apar_0977 | -
ATP:N-ribosylnicotinamide 5'-phosphotransferase | ATP + N-Ribosylnicotinamide <-> ADP + H+ + Nicotinamide ribonucleotide | cytosol | 2.7.1.22 | acy:Anacy_0054 | -
Nicotinamide-D-ribonucleotide amidohydrolase | H2O + Nicotinamide ribonucleotide <-> NH3 + Nicotinate ribonucleotide | cytosol | 3.5.1.42 | ppg:PputGB1_3003 or ppu:PP_1628 | -
Deamino-NAD+ nucleotidohydrolase | Deamido-NAD + H2O <-> AMP + 2 H+ + Nicotinate ribonucleotide | cytosol | 3.6.1.22, 3.6.1.9 | mpa:MAP_3299c or ppu:PP_1657 or pgv:SL003B_4283 or ppu:PP_4029 or dpy:BA022_01770 | -
Nicotinate D-ribonucleotide phosphohydrolase | H2O + Nicotinate ribonucleotide -> Nicotinate D-ribonucleoside + Phosphate | cytosol | 3.1.3.5 | dba:Dbac_1176 or hip:CGSHiEE_04680 or ppu:PP_1414 or mdv:C5Q96_06450 or ppu:PP_2531 or ppu:PP_0259 or ppu:PP_1620 or bana:BARAN1_0251 | -
Atp:Nicotinamide-Nucleotide Adenylyltransferase, Nucleus | ATP + Nicotinate ribonucleotide -> PPi + Deamido-NAD | cytosol | 2.7.7.1, 2.7.7.18 | gdj:Gdia_1083 or ppu:PP_4810 or acy:Anacy_0054 | -
Nad(+) Synthase (Glutamine-Hydrolysing) | H2O + ATP + L-Glutamine + Deamido-NAD -> NAD + PPi + AMP + L-Glutamate + 2 H+ | cytosol | 6.3.5.1 | lhk:LHK_01269 or otr:OTERR_08500 | -
Nad(+) Synthetase | ATP + NH3 + Deamido-NAD -> NAD + PPi + AMP + 2 H+ | cytosol | 6.3.1.5, 6.3.5.1 | ppu:PP_4869 | -
Atp:Nicotinamide-Nucleotide Adenylyltransferase, Nucleus | ATP + Nicotinamide ribonucleotide <-> NAD + PPi | cytosol | 2.7.7.1, 2.7.7.18 | gdj:Gdia_1083 or ppu:PP_4810 or acy:Anacy_0054 | -
Nad(P)(+) Transhydrogenase (B-Specific) | NAD + NADPH <-> NADH + NADP | cytosol | 1.6.1.1, 1.6.1.2, 1.6.1.3 | ppu:PP_0155 or ppu:PP_2151 or ppf:Pput_0174 or ppu:PP_0156 | -
L-Aspartate Oxidase | O2 + L-Aspartate -> H2O2 + Iminoaspartate | cytosol | 1.4.3.16 | ppu:PP_1426 | -
Quinolinate Synthase | Iminoaspartate + Glycerone-phosphate -> 2 H2O + Phosphate + H+ + Quinolinate | cytosol | 2.5.1.72 | saga:M5M_19155 or ppu:PP_1231 | -
Methylitaconate delta2-delta3-isomerase | Methylitaconate <-> Dimethylmaleic acid | cytosol | 5.3.3.6 | dku:Desku_3124 | -
2,6-dihydroxypseudooxynicotinehydrolase | 2,6-Dihydroxypseudooxynicotine + H2O <-> 4-Methylaminobutyrate + 2,6-Dihydroxypyridine + H+ | cytosol | 3.7.1.-, 3.7.1.19 | roa:Pd630_LPD07472 | -

Subsystem: Nicotinate and nicotinamide metabolism